L-methionine biosynthesis I in Heterosigma akashiwo
Subsystem of 16bestgem Heterosigma akashiwo, a genome-scale metabolic model of Heterosigma akashiwo. It holds 4 reactions and 13 genes.

- O-succinyl-L-homoserine + L-cysteine ⇌ L-cystathionine + succinate + H+ in the cytosol. 4-O-succinyl-L-homoserine:L-cysteine S-(3-amino-3-carboxypropyl)transferase, encoded by (H_akashiwo_Contig1249_19_1) or (H_akashiwo_Contig2721_4_1) or (H_akashiwo_Contig1_66_1 and H_akashiwo_Contig1_67_1) or (H_akashiwo_Contig178_9_1) or (H_akashiwo_Contig1119_6_1).
- L-cystathionine + H2O → L-homocysteine + pyruvate + ammonium in the cytosol. Beta-cystathionase, encoded by (H_akashiwo_Contig944_7_1) or (H_akashiwo_Contig178_9_1) or (H_akashiwo_Contig2721_4_1) or (H_akashiwo_Contig1064_1_1 and H_akashiwo_Contig375_11_1) or (H_akashiwo_Contig1119_6_1) or (H_akashiwo_Contig375_11_1) or (H_akashiwo_Contig375_10_1) or (H_akashiwo_Contig2721_6_1) or (H_akashiwo_Contig375_12_1).
- 5-methyltetrahydropteroyl tri-L-glutamate + L-homocysteine → tetrahydropteroyl tri-L-glutamate + L-methionine in the cytosol. 5-methyltetrahydropteroyltri-L-glutamate:L-homocysteine S-methyltransferase, encoded by H_akashiwo_Contig952_8_4.
- a 5-methyltetrahydrofolate + L-homocysteine → L-methionine + a tetrahydrofolate in the cytosol. 5-Methyltetrahydrofolate:L-homocysteine S-methyltransferase, encoded by H_akashiwo_Contig952_8_4.

Genes: H_akashiwo_Contig944_7_1, H_akashiwo_Contig178_9_1, H_akashiwo_Contig2721_4_1, H_akashiwo_Contig1064_1_1, H_akashiwo_Contig375_11_1, H_akashiwo_Contig1119_6_1, H_akashiwo_Contig375_10_1, H_akashiwo_Contig2721_6_1, H_akashiwo_Contig375_12_1, H_akashiwo_Contig952_8_4, H_akashiwo_Contig1249_19_1, H_akashiwo_Contig1_66_1, H_akashiwo_Contig1_67_1